L-phenylalanine biosynthesis III (cytosolic, plants)

Organism: Zea mays P39
Source: MaizeGDB_E2P2_P39 E2P2 pathway table (computationally predicted pathway/genome database)

Identifier: PWY-7432
Pathway class: L-phenylalanine Biosynthesis
Evidence in the reference record: computational

Summary (from the reference record of this pathway):
Phenylalanine is one of the three proteinogenic aromatic amino acids produced only in plants and microorganisms which represents a central metabolite to which a major portion (~30%) of the carbon flux from photosynthesis is being directed [PMID 22554242]. Moreover, L-phenylalanine is precursor for a plethora of compounds which have been shown to be involved in plant defense (flavonoids - [PMID 11743081, 22404468]), signaling and protection (isoflavonoids - [PMID 12644640, 20921162]), reproduction (phenylpropanoids and volatiles - [PMID 20035037]) and general plant fitness (e.g. vitamin E - vitamin E biosynthesis (tocopherols); plastoquinone - plastoquinol-9 biosynthesis I; suberin - suberin monomers biosynthesis). The biosynthesis of L-phenylalanine has been known to comprise two major pathways, the pathway in plants via L-arogenate [PMID 20215586, 17726025] and the pathway via 2-oxo-3-phenylpropanoate utilized in microbes [PMID 15753077]. The plant pathway has been claimed to occur exclusively in plastids (reviewed in [PMID 22554242]). However, this all-plastidal paradigm was challenged when a cytosolic aromatic amino acid transaminase (PPY-AT) was detected in Petunia x hybrida which significantly contributed to the cellular L-phenylalanine biosynthesis. The PPY-AT was shown to exhibit an unusual substrate preference for L-tyrosine as amino donor and 2-oxo-3-phenylpropanoate as substrate forming L-phenylalanine and 4-hydroxyphenylpyruvate. Although PPY-AT also could utilize L-glutamate for L-phenylalanine formation the catalytic efficiency was clearly lower. The tyrosine:phenylpyruvate aminotransferase also catalyzed the corresponding reverse reactions with both co-substrates, i.e. 4-hydroxyphenylpyruvate and 2-oxoglutarate, respectively but with considerably less activity. The new cytosolic aromatic amino acid transaminase step was discussed as mediator for the interconnection of L-tyrosine catabolismus and L-phenylalanine anabolismus which will add another level of complexity to L-phenylalanine metabolism in plants [PMID 24270997]. The exactly same forward and reverse reactions were also carried out by a Cucumis melo aromatic amino acid transaminase [PMID 24270997] which had been previously reported to be involved in the formation of L-phenylalanine-derived volatiles in melon [PMID 20065117]. The generated 4-hydroxyphenylpyruvate produced in the forward reaction with 2-oxo-3-phenylpropanoate and L-tyrosine has been proposed to be involved in the formation of homogentisate which in turn for example feeds into vitamin E (tocopherols and tocotrienols) biosynthesis (e.g. vitamin E biosynthesis (tocotrienols)) [PMID 24270997]. The preceding enzymatic step in the pathway converting prephenate to 2-oxo-3-phenylpropanoate catalyzed by prephenyl dehydratase (PDT) remains to be elucidated although the catalytic activity was observed in extracts from Petunia petals [PMID 24270997].

Reactions in order:
1. H+ + prephenate => 3-phenyl-2-oxopropanoate + H2O + CO2 (EC 4.2.1.51; PREPHENATEDEHYDRAT-RXN)
   enzyme: prephenate dehydratase, encoded by Zm00040ab014050, Zm00040ab343550, Zm00040ab422190
2. L-phenylalanine + 2-oxoglutarate <=> 3-phenyl-2-oxopropanoate + L-glutamate (EC 2.6.1.57; PHEAMINOTRANS-RXN)
   no enzyme is linked to this step in the database
   follows step 3
3. L-tyrosine + 3-phenyl-2-oxopropanoate <=> 3-(4-hydroxyphenyl)pyruvate + L-phenylalanine (EC 2.6.1.57; RXN-15200)
   no enzyme is linked to this step in the database
   follows step 1
4. 3-(4-hydroxyphenyl)pyruvate + dioxygen => CO2 + homogentisate (EC 1.13.11.27; 4-HYDROXYPHENYLPYRUVATE-DIOXYGENASE-RXN)
   enzyme: 4-hydroxyphenylpyruvate dioxygenase, encoded by Zm00040ab248250, Zm00040ab324160

Genes (5): Zm00040ab014050, Zm00040ab343550, Zm00040ab422190, Zm00040ab248250, Zm00040ab324160
